Glycosylphosphatidylinositol(GPI)-anchor biosynthesis in Candida tropicalis (strain ATCC MYA-3404 / T1)
Subsystem of Path2Models BMID000000141934, a genome-scale metabolic model of Candida tropicalis (strain ATCC MYA-3404 / T1). It holds 10 reactions and 16 genes.
The model assigns no subsystems; reactions are grouped by the KEGG pathway of their KEGG reaction, so a group may be only a fragment of its pathway. Arrows are two-way because the pipeline did not curate directions.

1. R05916_c (MNXR59963_i), EC 2.4.1.198
   UDP + MNXM9315 <=> UDP-N-acetyl-alpha-D-glucosamine(2-) + a 1-phosphatidyl-1D-myo-inositol  (intracellular)
   Genes: DPM2 or GPI1 or GPI19 or CTRG_00942 or GPI2 or SPT14

2. MNXR16366_i, EC 3.5.1.89
   H2O + MNXM9315 <=> acetate + MNXM7902  (intracellular)
   Genes: CTRG_03326

3. R05918_c (MNXR16367_i), EC 2.3.-.-
   CoA + MNXM9282 <=> MNXM7902 + palmitoyl-CoA  (intracellular)
   Genes: GWT1

4. R05919_c (MNXR36236_i)
   Dolichyl phosphate + MNXM9293 <=> Dolichyl phosphate D-mannose + MNXM9282  (intracellular)
   Genes: CTRG_00131

5. R05922_c (MNXR36238_i), EC 2.4.1.-
   Dolichyl phosphate D-mannose + MNXM9301 <=> MNXM7903 + Dolichyl phosphate  (intracellular)
   Genes: CTRG_06112

6. MNXR60657_i
   sn-glycero-3-phosphoethanolamine zwitterion + MNXM7903 <=> MNXM13348 + 1,2-diacyl-sn-glycerol  (intracellular)
   Genes: CTRG_00151 or GPI13

7. MNXR59964_i, EC 2.7.-.-
   1,2-diacyl-sn-glycerol + MNXM9300 <=> sn-glycero-3-phosphoethanolamine zwitterion + MNXM9293  (intracellular)
   Genes: MCD4

8. MNXR59966_i, EC 2.7.-.-
   sn-glycero-3-phosphoethanolamine zwitterion + MNXM9331 <=> MNXM13363 + 1,2-diacyl-sn-glycerol  (intracellular)
   Genes: GPI7

9. MNXR36357_i
   Dolichyl phosphate + MNXM9266 <=> Dolichyl phosphate D-mannose + MNXM7903  (intracellular)
   Genes: SMP3

10. MNXR36237_i, EC 2.4.1.-
   Dolichyl phosphate + MNXM9301 <=> Dolichyl phosphate D-mannose + MNXM9300  (intracellular)
   Genes: CTRG_04730